A KEGG organism pathway
Organism: Dendronephthya gigantea (soft corals) (Eukaryotes > Animals > other Eumetazoa > Cnidarians)
The steps and any description are KEGG's general ones. This genome's genes are matched to them by orthology.

## Genes
114531352: V-type proton ATPase 116 kDa subunit a-like isoform X1 [K02154]
114517028: V-type proton ATPase subunit d 1-like [K02146]
114527519: V-type proton ATPase subunit H-like [K02144]
114524111: V-type proton ATPase subunit S1-like [K03662]
114521382: V-type proton ATPase 16 kDa proteolipid subunit-like [K02155]
114515921: V-type proton ATPase 21 kDa proteolipid subunit-like [K03661]
114533836: dmX-like protein 2 [K24155]
114522840: WD repeat-containing protein 7-like isoform X1 [K24738]
114527506: cathepsin B-like [K01363; EC 3.4.22.1]
114528914: LOW QUALITY PROTEIN: dipeptidyl peptidase 1-like [K01275; EC 3.4.14.1]
114537470: dipeptidyl peptidase 1-like [K01275; EC 3.4.14.1]
114538217: cathepsin D-like [K01379; EC 3.4.23.5]
114545156: cathepsin D-like [K01379; EC 3.4.23.5]
114515979: cathepsin L-like [K01373; EC 3.4.22.41]
114516501: cathepsin L1-like [K01365; EC 3.4.22.15]
114516502: cathepsin L1-like [K01365; EC 3.4.22.15]
114516534: cathepsin L1-like [K01365; EC 3.4.22.15]
114516752: cathepsin L1-like [K01365; EC 3.4.22.15]
114516800: cathepsin L1-like [K01365; EC 3.4.22.15]
114516801: digestive cysteine proteinase 2-like [K01365; EC 3.4.22.15]
114521514: cathepsin O-like [K01374; EC 3.4.22.42]
114516372: cathepsin Z-like [K08568; EC 3.4.18.1]
114522218: legumain-like [K01369; EC 3.4.22.34]
114526386: tripeptidyl-peptidase 1-like [K01279; EC 3.4.14.9]
114521581: beta-galactosidase-like [K12309; EC 3.2.1.23]
114527055: beta-galactosidase-like [K12309; EC 3.2.1.23]
114539918: beta-galactosidase-like [K12309; EC 3.2.1.23]
114527280: lysosomal alpha-glucosidase-like [K12316; EC 3.2.1.20]
114534451: lysosomal acid glucosylceramidase-like [K01201; EC 3.2.1.45]
114529372: alpha-N-acetylgalactosaminidase-like [K01204; EC 3.2.1.49]
114516482: alpha-N-acetylglucosaminidase-like [K01205; EC 3.2.1.50]
114520435: beta-glucuronidase-like isoform X1 [K01195; EC 3.2.1.31]
114519257: alpha-L-fucosidase-like [K01206; EC 3.2.1.51]
114524185: beta-hexosaminidase subunit alpha-like [K12373; EC 3.2.1.52]
114529592: beta-hexosaminidase subunit beta-like [K12373; EC 3.2.1.52]
114535614: uncharacterized protein LOC114535614 [K12373; EC 3.2.1.52]
114524689: beta-mannosidase-like [K01192; EC 3.2.1.25]
114521705: lysosomal alpha-mannosidase-like [K12311; EC 3.2.1.24]
114524670: lysosomal alpha-mannosidase-like [K12311; EC 3.2.1.24]
114518013: uncharacterized protein LOC114518013 [K01197; EC 3.2.1.35]
114515982: arylsulfatase B-like [K01135; EC 3.1.6.12]
114528126: arylsulfatase B-like [K01135; EC 3.1.6.12]
114516978: N-acetylgalactosamine-6-sulfatase-like isoform X1 [K01132; EC 3.1.6.4]
114542597: N-acetylgalactosamine-6-sulfatase-like isoform X1 [K01132; EC 3.1.6.4]
114527829: N-sulphoglucosamine sulphohydrolase-like [K01565; EC 3.10.1.1]
114520869: lysosomal acid lipase/cholesteryl ester hydrolase-like [K01052; EC 3.1.1.13]
114521133: lysosomal acid lipase/cholesteryl ester hydrolase-like [K01052; EC 3.1.1.13]
114532863: lysosomal acid lipase/cholesteryl ester hydrolase-like [K01052; EC 3.1.1.13]
114532641: group XV phospholipase A2-like [K06129; EC 3.1.1.5]
114528359: plancitoxin-1-like [K01158; EC 3.1.22.1]
114530990: prostatic acid phosphatase-like [K14410; EC 3.1.3.2]
114517008: tartrate-resistant acid phosphatase type 5-like [K14379; EC 3.1.3.2]
114524523: tartrate-resistant acid phosphatase type 5-like [K14379; EC 3.1.3.2]
114532654: tartrate-resistant acid phosphatase type 5-like [K14379; EC 3.1.3.2]
114520293: sphingomyelin phosphodiesterase-like [K12350; EC 3.1.4.12]
114524486: acid ceramidase-like [K12348; EC 3.5.1.23]
114524487: acid ceramidase-like [K12348; EC 3.5.1.23]
114521627: N(4)-(Beta-N-acetylglucosaminyl)-L-asparaginase- like [K01444; EC 3.5.1.26]
114524913: uncharacterized protein LOC114524913 isoform X1 [K01444; EC 3.5.1.26]
114517076: prosaposin-like [K12382]
114531019: uncharacterized protein LOC114531019 isoform X1 [K12382]
114519133: ganglioside GM2 activator-like [K12383]
114516116: lysosomal thioesterase PPT2-like isoform X1 [K01074; EC 3.1.2.22]
114528887: palmitoyl-protein thioesterase 1-like [K01074; EC 3.1.2.22]
114517670: CD63 antigen-like [K06497]
114520691: LOW QUALITY PROTEIN: scavenger receptor class B member 1-like [K12384]
114521754: lysosome membrane protein 2-like [K12384]
114526405: lysosome membrane protein 2-like isoform X1 [K12384]
114526420: lysosome membrane protein 2-like [K12384]
114529919: lysosome membrane protein 2-like [K12384]
114538241: lysosome membrane protein 2-like [K12384]
114526872: NPC intracellular cholesterol transporter 1-like [K12385]
114535882: patched domain-containing protein 3-like [K12385]
114535883: patched domain-containing protein 3-like [K12385]
114542129: patched domain-containing protein 3-like [K12385]
114542130: patched domain-containing protein 3-like [K12385]
114527905: cystinosin-like isoform X1 [K12386]
114533550: LOW QUALITY PROTEIN: sialin-like [K12301]
114541913: sialin-like [K12301]
114535881: natural resistance-associated macrophage protein 2-like [K21398]
114542120: natural resistance-associated macrophage protein 2-like isoform X1 [K21398]
114528888: lysosomal-associated transmembrane protein 4B-like [K12387]
114530863: ATP-binding cassette sub-family A member 2-like [K05642]
114516400: ATP-binding cassette sub-family B member 9-like [K05656]
114515884: ectonucleoside triphosphate diphosphohydrolase 4-like [K12305; EC 3.6.1.6]
114517083: uncharacterized protein LOC114517083 [K12307]
114517099: uncharacterized protein LOC114517099 [K12307]
114518469: uncharacterized protein LOC114518469 [K12307]
114518483: uncharacterized protein LOC114518483 [K12307]
114523521: major facilitator superfamily domain-containing protein 8-like [K12307]
114524267: SPX domain-containing membrane protein At4g22990-like [K12307]
114525480: SPX domain-containing membrane protein Os09g0521800-like [K12307]
114528667: uncharacterized protein LOC114528667 isoform X1 [K12307]
114533366: uncharacterized protein LOC114533366 [K12307]
114533382: uncharacterized protein LOC114533382 [K12307]
114533663: uncharacterized protein LOC114533663 [K12307]
114536115: uncharacterized protein LOC114536115 [K12307]
114539006: uncharacterized protein LOC114539006 isoform X1 [K12307]
114539703: major facilitator superfamily domain-containing protein 8-like [K12307]
114527601: heparan-alpha-glucosaminide N-acetyltransferase-like isoform X1 [K10532; EC 2.3.1.78]
114521261: formylglycine-generating enzyme-like [K13444; EC 1.8.3.7]
114532361: N-acetylglucosamine-1-phosphotransferase subunits alpha/beta-like [K08239; EC 2.7.8.17]
114529105: N-acetylglucosamine-1-phosphotransferase subunit gamma-like [K10087]
114516917: N-acetylglucosamine-1-phosphodiester alpha-N-acetylglucosaminidase-like [K01125; EC 3.1.4.45]
114534207: cation-independent mannose-6-phosphate receptor-like [K06564]
114534998: cation-independent mannose-6-phosphate receptor-like isoform X1 [K06564]
114518461: cation-dependent mannose-6-phosphate receptor-like isoform X1 [K10089]
114518918: clathrin light chain A-like [K04644]
114520410: clathrin heavy chain 1-like [K04646]
114538230: clathrin heavy chain 1-like [K04646]
114516683: AP-1 complex subunit gamma-1-like [K12391]
114516498: LOW QUALITY PROTEIN: AP-1 complex subunit beta-1-like [K12392]
114526358: AP-1 complex subunit mu-1-like [K12393]
114535657: AP-1 complex subunit sigma-2-like [K12394]
114540710: AP-3 complex subunit delta-1-like [K12396]
114534459: AP-3 complex subunit beta-1-like isoform X1 [K12397]
114518790: AP-3 complex subunit mu-1-like isoform X1 [K12398]
114520912: AP-4 complex subunit epsilon-like [K12400]
114517748: AP-4 complex subunit beta-1-like [K12401]
114525819: AP-4 complex subunit mu-like isoform X1 [K12402]
114542466: AP-4 complex subunit mu-like [K12402]
114522211: AP-4 complex subunit sigma-1-like [K12403]
114519224: LOW QUALITY PROTEIN: ADP-ribosylation factor-binding protein GGA2-like [K12404]
114524665: lipopolysaccharide-induced tumor necrosis factor-alpha factor homolog [K19363]
114525444: cell death-inducing p53-target protein 1 homolog [K19363]
114525506: lipopolysaccharide-induced tumor necrosis factor-alpha factor homolog [K19363]
114532657: TLD domain-containing protein 1-like [K27947]
114532407: uncharacterized protein LOC114532407
114534423: uncharacterized protein LOC114534423
114544261: uncharacterized protein LOC114544261

The pathway described above: Lysosome - Dendronephthya gigantea (soft corals)
KEGG pathway dgt04142
Class: Cellular Processes > Transport and catabolism
